# Fatty acid degradation - Streptomyces stoeckheimensis
KEGG pathway ssto00071
Organism: Streptomyces stoeckheimensis (Prokaryotes > Bacteria > Actinomycetota > Streptomyces)
The steps and any description are KEGG's general ones. This genome's genes are matched to them by orthology.
Only part of this genome's gene assignments is listed here.
Class: Metabolism > Lipid metabolism

[beta-Oxidation (module M00087, complete in this genome)]
1. Palmitoyl-CoA => trans-Hexadec-2-enoyl-CoA. Palmitoyl-CoA + FAD <=> trans-Hexadec-2-enoyl-CoA + FADH2 (R01279, EC 1.3.8.7). Catalysed by acyl-CoA dehydrogenase: ACE1OC_38045.
2. trans-Hexadec-2-enoyl-CoA <=> (S)-3-Hydroxyhexadecanoyl-CoA. (S)-3-Hydroxyhexadecanoyl-CoA <=> trans-Hexadec-2-enoyl-CoA + H2O (R04738, EC 4.2.1.17). Catalysed by enoyl-CoA hydratase: ACE1OC_12920.
3. (S)-3-Hydroxyhexadecanoyl-CoA <=> 3-Oxopalmitoyl-CoA. Reaction R04737.
4. 3-Oxopalmitoyl-CoA <=> Tetradecanoyl-CoA + Acetyl-CoA. Tetradecanoyl-CoA + Acetyl-CoA <=> CoA + 3-Oxopalmitoyl-CoA (R03991, EC 2.3.1.16). Catalysed by acetyl-CoA acyltransferase: ACE1OC_10075, ACE1OC_30015.
5. Tetradecanoyl-CoA => trans-Tetradec-2-enoyl-CoA. Tetradecanoyl-CoA + FAD <=> trans-Tetradec-2-enoyl-CoA + FADH2 (R03990, EC 1.3.8.7). Catalysed by acyl-CoA dehydrogenase: ACE1OC_38045.
6. trans-Tetradec-2-enoyl-CoA <=> (S)-3-Hydroxytetradecanoyl-CoA. (S)-3-Hydroxytetradecanoyl-CoA <=> trans-Tetradec-2-enoyl-CoA + H2O (R04740, EC 4.2.1.17). Catalysed by enoyl-CoA hydratase: ACE1OC_12920.
7. (S)-3-Hydroxytetradecanoyl-CoA <=> 3-Oxotetradecanoyl-CoA. Reaction R04739.
8. 3-Oxotetradecanoyl-CoA <=> Lauroyl-CoA + Acetyl-CoA. Lauroyl-CoA + Acetyl-CoA <=> CoA + 3-Oxotetradecanoyl-CoA (R03858, EC 2.3.1.16). Catalysed by acetyl-CoA acyltransferase: ACE1OC_10075, ACE1OC_30015.
9. Lauroyl-CoA => 2-trans-Dodecenoyl-CoA. Lauroyl-CoA + FAD <=> 2-trans-Dodecenoyl-CoA + FADH2 (R03857, EC 1.3.8.7). Catalysed by acyl-CoA dehydrogenase: ACE1OC_38045.
10. 2-trans-Dodecenoyl-CoA <=> (S)-3-Hydroxydodecanoyl-CoA. (S)-3-Hydroxydodecanoyl-CoA <=> 2-trans-Dodecenoyl-CoA + H2O (R04170, EC 4.2.1.17). Catalysed by enoyl-CoA hydratase: ACE1OC_12920.
11. (S)-3-Hydroxydodecanoyl-CoA <=> 3-Oxododecanoyl-CoA. Reaction R04741.
12. 3-Oxododecanoyl-CoA <=> Decanoyl-CoA + Acetyl-CoA. Decanoyl-CoA + Acetyl-CoA <=> CoA + 3-Oxododecanoyl-CoA (R04742, EC 2.3.1.16). Catalysed by acetyl-CoA acyltransferase: ACE1OC_10075, ACE1OC_30015.
13. Decanoyl-CoA => trans-Dec-2-enoyl-CoA. Decanoyl-CoA + FAD <=> trans-Dec-2-enoyl-CoA + FADH2 (R04754, EC 1.3.8.7). Catalysed by acyl-CoA dehydrogenase: ACE1OC_38045.
14. trans-Dec-2-enoyl-CoA <=> (S)-Hydroxydecanoyl-CoA. (S)-Hydroxydecanoyl-CoA <=> trans-Dec-2-enoyl-CoA + H2O (R04744, EC 4.2.1.17). Catalysed by enoyl-CoA hydratase: ACE1OC_12920.
15. (S)-Hydroxydecanoyl-CoA <=> 3-Oxodecanoyl-CoA. Reaction R04743.
16. 3-Oxodecanoyl-CoA <=> Octanoyl-CoA + Acetyl-CoA. Octanoyl-CoA + Acetyl-CoA <=> CoA + 3-Oxodecanoyl-CoA (R03778, EC 2.3.1.16). Catalysed by acetyl-CoA acyltransferase: ACE1OC_10075, ACE1OC_30015.
17. Octanoyl-CoA => trans-Oct-2-enoyl-CoA. Octanoyl-CoA + FAD <=> trans-Oct-2-enoyl-CoA + FADH2 (R03777, EC 1.3.8.7). Catalysed by acyl-CoA dehydrogenase: ACE1OC_38045.
18. trans-Oct-2-enoyl-CoA <=> (S)-3-Hydroxyoctanoyl-CoA. (S)-3-Hydroxyoctanoyl-CoA <=> trans-Oct-2-enoyl-CoA + H2O (R04746, EC 4.2.1.17). Catalysed by enoyl-CoA hydratase: ACE1OC_12920.
19. (S)-3-Hydroxyoctanoyl-CoA <=> 3-Oxooctanoyl-CoA. Reaction R04745.
20. 3-Oxooctanoyl-CoA <=> Hexanoyl-CoA + Acetyl-CoA. Hexanoyl-CoA + Acetyl-CoA <=> CoA + 3-Oxooctanoyl-CoA (R04747, EC 2.3.1.16). Catalysed by acetyl-CoA acyltransferase: ACE1OC_10075, ACE1OC_30015.
21. Hexanoyl-CoA => trans-Hex-2-enoyl-CoA. Hexanoyl-CoA + FAD <=> trans-Hex-2-enoyl-CoA + FADH2 (R04751, EC 1.3.8.7). Catalysed by acyl-CoA dehydrogenase: ACE1OC_38045.
22. trans-Hex-2-enoyl-CoA <=> (S)-Hydroxyhexanoyl-CoA. (S)-Hydroxyhexanoyl-CoA <=> trans-Hex-2-enoyl-CoA + H2O (R04749, EC 4.2.1.17). Catalysed by enoyl-CoA hydratase: ACE1OC_12920.
23. (S)-Hydroxyhexanoyl-CoA <=> 3-Oxohexanoyl-CoA. Reaction R04748.
24. 3-Oxohexanoyl-CoA <=> Butanoyl-CoA + Acetyl-CoA. Acetyl-CoA + Butanoyl-CoA <=> CoA + 3-Oxohexanoyl-CoA (R01177, EC 2.3.1.16, 2.3.1.9). Catalysed by acetyl-CoA C-acetyltransferase: ACE1OC_13240; acetyl-CoA acyltransferase: ACE1OC_10075, ACE1OC_30015.
25. Butanoyl-CoA => Crotonoyl-CoA. Butanoyl-CoA + FAD <=> FADH2 + Crotonoyl-CoA (R01175, EC 1.3.8.7). Catalysed by acyl-CoA dehydrogenase: ACE1OC_38045.
26. Crotonoyl-CoA <=> (S)-3-Hydroxybutanoyl-CoA. (S)-3-Hydroxybutanoyl-CoA <=> Crotonoyl-CoA + H2O (R03026, EC 4.2.1.17). Catalysed by enoyl-CoA hydratase: ACE1OC_12920.
27. (S)-3-Hydroxybutanoyl-CoA <=> Acetoacetyl-CoA. Reaction R01975.
28. Acetoacetyl-CoA <=> Acetyl-CoA. 2 Acetyl-CoA <=> CoA + Acetoacetyl-CoA (R00238, EC 2.3.1.16, 2.3.1.9). Catalysed by acetyl-CoA C-acetyltransferase: ACE1OC_13240; acetyl-CoA acyltransferase: ACE1OC_10075, ACE1OC_30015.

[Further reactions]
Hexadecanoic acid <=> Palmitoyl-CoA. ATP + Hexadecanoic acid + CoA <=> AMP + Palmitoyl-CoA + Diphosphate (R01280, EC 6.2.1.3). Catalysed by long-chain-fatty-acid---CoA ligase: ACE1OC_08100, ACE1OC_17545, ACE1OC_29320.
Primary alcohol <=> Aldehyde. Primary alcohol + NAD+ <=> Aldehyde + NADH + H+ (R00623, EC 1.1.1.1). Catalysed by acetaldehyde dehydrogenase / alcohol dehydrogenase: adhE (ACE1OC_31545).
Aldehyde <=> Fatty acid. Aldehyde + NAD+ + H2O <=> Fatty acid + NADH + H+ (R00631, EC 1.2.1.3). Catalysed by aldehyde dehydrogenase (NAD+): ACE1OC_18340.

[Modules complete in this genome]
beta-Oxidation, acyl-CoA synthesis (M00086)
beta-Oxidation (M00087)
